AMP biosynthesis via de novo pathway in Tsukamurella asaccharolytica

Class: Purine metabolism. Proteins placed by automatic annotation (unreviewed entries).

Sub-pathway: AMP from IMP
Step 1 of 2: adenylosuccinate synthase (EC 6.3.4.4). Genes: purA (FK529_04335, A0A5C5RD58)
  IMP + L-aspartate + GTP = N(6)-(1,2-dicarboxyethyl)-AMP + GDP + phosphate + 2 H(+) [RHEA:15753]
Step 2 of 2: adenylosuccinate lyase (EC 4.3.2.2). Genes: FK529_00390 (A0A5C5RE14)
  N(6)-(1,2-dicarboxyethyl)-AMP = fumarate + AMP [RHEA:16853]
  (2S)-2-[5-amino-1-(5-phospho-beta-D-ribosyl)imidazole-4-carboxamido]succinate = 5-amino-1-(5-phospho-beta-D-ribosyl)imidazole-4-carboxamide + fumarate [RHEA:23920]
